# External stimuli response > pathogen > defense mechanisms > systemic acquired resistance (SAR) > regulatory protein (SNI1)

Organism: Trifolium pratense
Source: MapMan bin assignment (PLAZA 5.0)

Genes assigned to this bin (2):
- TPR.G16154
- TPR.G16261

Identifier: 26.9.3.1.3
Parent bin: External stimuli response > pathogen > defense mechanisms > systemic acquired resistance (SAR)
